7-cyano-7-deazaguanine biosynthesis in Leptospira kemamanensis

Class: Purine metabolism. Proteins placed by automatic annotation (unreviewed entries).

Member: 6-carboxytetrahydropterin synthase (EC 4.1.2.50). Genes: queD (EHQ59_15885, A0A4R9JLB1), EHQ59_11490 (A0A4R9JQ73)
  7,8-dihydroneopterin 3'-triphosphate + H2O = 6-carboxy-5,6,7,8-tetrahydropterin + triphosphate + acetaldehyde + 2 H(+) [RHEA:27966]
Member: 7-carboxy-7-deazaguanine synthase (EC 4.3.99.3). Genes: queE (EHQ59_13540, A0A4R9JMM7)
  6-carboxy-5,6,7,8-tetrahydropterin + H(+) = 7-carboxy-7-carbaguanine + NH4(+) [RHEA:27974]
Member: 7-cyano-7-deazaguanine synthase (EC 6.3.4.20). Genes: queC (EHQ59_15880, A0A4R9JLB7)
  7-carboxy-7-carbaguanine + NH4(+) + 2 ATP = 7-cyano-7-carbaguanine + 2 AMP + 2 diphosphate + 2 H(+) [RHEA:27982]
